Organism: Rostratula benghalensis. Proteins placed by automatic annotation (unreviewed entries).

Member: phosphatidate phosphatase (EC 3.1.3.4); diacylglycerol diphosphate phosphatase (EC 3.6.1.75); 2-lysophosphatidate phosphatase (EC 3.1.3.106). Genes: Plpp1 (ROSBEN_R11238, A0A7L0D0D5)
  a 1,2-diacyl-sn-glycero-3-phosphate + H2O = a 1,2-diacyl-sn-glycerol + phosphate [RHEA:27429]
  1,2-di-(9Z-octadecenoyl)-sn-glycero-3-phosphate + H2O = 1,2-di-(9Z-octadecenoyl)-sn-glycerol + phosphate [RHEA:43244]
  sphing-4-enine 1-phosphate + H2O = sphing-4-enine + phosphate [RHEA:27518]
  N-(octanoyl)-sphing-4-enine-1-phosphate + H2O = N-octanoylsphing-4-enine + phosphate [RHEA:62040]
  a monoacyl-sn-glycero-3-phosphate + H2O = a monoacylglycerol + phosphate [RHEA:46736]
  an N-acylsphing-4-enine 1-phosphate + H2O = an N-acylsphing-4-enine + phosphate [RHEA:33743]
  (9Z)-octadecenoyl-sn-glycero-3-phosphate + H2O = (9Z-octadecenoyl)-glycerol + phosphate [RHEA:50884]
  1,2-dihexadecanoyl-sn-glycero-3-phosphate + H2O = 1,2-dihexadecanoyl-sn-glycerol + phosphate [RHEA:43236]
  N-(9Z-octadecenoyl)-ethanolamine phosphate + H2O = N-(9Z-octadecenoyl) ethanolamine + phosphate [RHEA:62160]
  1-(9Z-octadecenoyl)-sn-glycero-3-phosphate + H2O = 1-(9Z-octadecenoyl)-sn-glycerol + phosphate [RHEA:39835]
  a 1,2-diacyl-sn-glycerol 3-diphosphate + H2O = a 1,2-diacyl-sn-glycero-3-phosphate + phosphate + H(+) [RHEA:27449]
  a 1-acyl-sn-glycero-3-phosphate + H2O = a 1-acyl-sn-glycerol + phosphate [RHEA:33155]
  1-hexadecanoyl-2-(9Z-octadecenoyl)-sn-glycero-3-phosphate + H2O = 1-hexadecanoyl-2-(9Z-octadecenoyl)-sn-glycerol + phosphate [RHEA:41255]
Other members. Genes: Plpp4 (ROSBEN_R09314, A0A7L0CWK7), Lpcat1 (ROSBEN_R10421, A0A7L0CY41), Plpp5 (ROSBEN_R03843, A0A7L0DD56)

Pathway: phospholipid metabolism (lipid metabolism) in Rostratula benghalensis.
